A KEGG organism pathway
Organism: Croceicoccus naphthovorans (Prokaryotes > Bacteria > Alphaproteobacteria > Croceicoccus)
The steps and any description are KEGG's general ones. This genome's genes are matched to them by orthology.

[Reaction sequence 1]
Step 1: Acetyl-CoA + Oxaloacetate <=> Citrate. Citrate + CoA <=> Acetyl-CoA + H2O + Oxaloacetate (R00351, EC 2.3.3.1). Catalysed by citrate synthase: gltA (AB433_08175).
Step 2: Citrate <=> Isocitrate. Citrate <=> cis-Aconitate + H2O (R01325, EC 4.2.1.3). Catalysed by aconitate hydratase: AB433_16670. Then: Isocitrate <=> cis-Aconitate + H2O (R01900, EC 4.2.1.3). Catalysed by aconitate hydratase: AB433_16670. Alternatively: Citrate <=> Isocitrate (R01324, EC 4.2.1.3). Catalysed by aconitate hydratase: AB433_16670.
Step 3: Isocitrate => 2-Oxoglutarate. Isocitrate + NADP+ <=> Oxalosuccinate + NADPH + H+ (R01899, EC 1.1.1.42). Catalysed by isocitrate dehydrogenase: AB433_06125. Then: Oxalosuccinate <=> 2-Oxoglutarate + CO2 (R00268, EC 1.1.1.42). Catalysed by isocitrate dehydrogenase: AB433_06125. Alternatively: Isocitrate + NADP+ <=> 2-Oxoglutarate + CO2 + NADPH + H+ (R00267, EC 1.1.1.42). Catalysed by isocitrate dehydrogenase: AB433_06125.
Step 4: 2-Oxoglutarate + Enzyme N6-(lipoyl)lysine => [Dihydrolipoyllysine-residue succinyltransferase] S-succinyldihydrolipoyllysine. 2-Oxoglutarate + Thiamin diphosphate <=> 3-Carboxy-1-hydroxypropyl-ThPP + CO2 (R00621, EC 1.2.4.2). Catalysed by 2-oxoglutarate dehydrogenase E1 component: sucA (AB433_05915). Then: 3-Carboxy-1-hydroxypropyl-ThPP + Enzyme N6-(lipoyl)lysine <=> [Dihydrolipoyllysine-residue succinyltransferase] S-succinyldihydrolipoyllysine + Thiamin diphosphate (R03316, EC 1.2.4.2). Catalysed by 2-oxoglutarate dehydrogenase E1 component: sucA. Alternatively: 2-Oxoglutarate + Enzyme N6-(lipoyl)lysine <=> [Dihydrolipoyllysine-residue succinyltransferase] S-succinyldihydrolipoyllysine + CO2 (R01700, EC 1.2.4.2). Catalysed by 2-oxoglutarate dehydrogenase E1 component: sucA.
Step 5: [Dihydrolipoyllysine-residue succinyltransferase] S-succinyldihydrolipoyllysine <=> Succinyl-CoA + Enzyme N6-(dihydrolipoyl)lysine. Succinyl-CoA + Enzyme N6-(dihydrolipoyl)lysine <=> CoA + [Dihydrolipoyllysine-residue succinyltransferase] S-succinyldihydrolipoyllysine (R02570, EC 2.3.1.61). Catalysed by 2-oxoglutarate dehydrogenase E2 component (dihydrolipoamide succinyltransferase): AB433_05910.
Step 6: Enzyme N6-(dihydrolipoyl)lysine <=> Enzyme N6-(lipoyl)lysine. Enzyme N6-(dihydrolipoyl)lysine + NAD+ <=> Enzyme N6-(lipoyl)lysine + NADH + H+ (R07618, EC 1.8.1.4). Catalysed by dihydrolipoyl dehydrogenase: AB433_08620, AB433_05905.
- Alternative to steps 4-5: 2-Oxoglutarate <=> Succinyl-CoA. 2 Reduced ferredoxin + Succinyl-CoA + CO2 + 2 H+ <=> 2 Oxidized ferredoxin + 2-Oxoglutarate + CoA (R01197, EC 1.2.7.11, 1.2.7.3). Catalysed by 2-oxoglutarate/2-oxoacid ferredoxin oxidoreductase subunit alpha: AB433_11605; 2-oxoglutarate/2-oxoacid ferredoxin oxidoreductase subunit beta: AB433_11600.
Step 7: Succinyl-CoA <=> Succinate. ATP + Succinate + CoA <=> ADP + Orthophosphate + Succinyl-CoA (R00405, EC 6.2.1.5). Catalysed by succinyl-CoA synthetase alpha subunit: AB433_05920; succinyl-CoA synthetase beta subunit: sucC (AB433_01405).
Step 8: Succinate <=> Fumarate. Quinone + Succinate <=> Hydroquinone + Fumarate (R02164, EC 1.3.5.1). Catalysed by succinate dehydrogenase flavoprotein subunit: AB433_11690; succinate dehydrogenase iron-sulfur subunit: AB433_07935; succinate dehydrogenase cytochrome b subunit: AB433_11700; succinate dehydrogenase membrane anchor subunit: AB433_11695.
Step 9: Fumarate <=> (S)-Malate. (S)-Malate <=> Fumarate + H2O (R01082, EC 4.2.1.2). Catalysed by fumarate hydratase, class I: AB433_16580; fumarate hydratase, class II: AB433_09100.
Step 10: (S)-Malate <=> Oxaloacetate. (S)-Malate + NAD+ <=> Oxaloacetate + NADH + H+ (R00342, EC 1.1.1.37). Catalysed by malate dehydrogenase: AB433_05925.

[Reaction sequence 2]
Step 1: Pyruvate + Thiamin diphosphate => 2-(alpha-Hydroxyethyl)thiamine diphosphate. Pyruvate + Thiamin diphosphate <=> 2-(alpha-Hydroxyethyl)thiamine diphosphate + CO2 (R00014, EC 1.2.4.1). Catalysed by pyruvate dehydrogenase E1 component subunit alpha: AB433_08370; pyruvate dehydrogenase E1 component subunit beta: AB433_08375.
Step 2: 2-(alpha-Hydroxyethyl)thiamine diphosphate + Enzyme N6-(lipoyl)lysine <=> [Dihydrolipoyllysine-residue acetyltransferase] S-acetyldihydrolipoyllysine + Thiamin diphosphate (R03270, EC 1.2.4.1). Catalysed by pyruvate dehydrogenase E1 component subunit alpha: AB433_08370; pyruvate dehydrogenase E1 component subunit beta: AB433_08375.
Step 3: [Dihydrolipoyllysine-residue acetyltransferase] S-acetyldihydrolipoyllysine <=> Acetyl-CoA + Enzyme N6-(dihydrolipoyl)lysine. Acetyl-CoA + Enzyme N6-(dihydrolipoyl)lysine <=> CoA + [Dihydrolipoyllysine-residue acetyltransferase] S-acetyldihydrolipoyllysine (R02569, EC 2.3.1.12). Catalysed by pyruvate dehydrogenase E2 component (dihydrolipoyllysine-residue acetyltransferase): AB433_08610.
- Alternative to steps 1-3: Pyruvate => Acetyl-CoA. Pyruvate + CoA + NAD+ <=> Acetyl-CoA + CO2 + NADH + H+ (R00209, EC 1.2.1.104). Catalysed by pyruvate dehydrogenase E1 component subunit alpha: AB433_08370; pyruvate dehydrogenase E1 component subunit beta: AB433_08375; dihydrolipoyl dehydrogenase: AB433_08620, AB433_05905; pyruvate dehydrogenase E2 component (dihydrolipoyllysine-residue acetyltransferase): AB433_08610. Alternatively: 2 Reduced ferredoxin + Acetyl-CoA + CO2 + 2 H+ <=> 2 Oxidized ferredoxin + Pyruvate + CoA (R01196, EC 1.2.7.11). Catalysed by 2-oxoglutarate/2-oxoacid ferredoxin oxidoreductase subunit alpha: AB433_11605; 2-oxoglutarate/2-oxoacid ferredoxin oxidoreductase subunit beta: AB433_11600.
Step 4: Enzyme N6-(dihydrolipoyl)lysine <=> Enzyme N6-(lipoyl)lysine. Reaction R07618 (AB433_08620, AB433_05905), as in step 6 of reaction sequence 1.

[Further reactions]
- Oxaloacetate => Phosphoenolpyruvate. ATP + Oxaloacetate <=> ADP + Phosphoenolpyruvate + CO2 (R00341, EC 4.1.1.49). Catalysed by phosphoenolpyruvate carboxykinase (ATP): AB433_03565, AB433_02715.

[Compounds on the reference map, across all species]
Pyruvate; Acetyl-CoA; 2-Oxoglutarate; Oxaloacetate; Succinate; Thiamin diphosphate; Phosphoenolpyruvate; Succinyl-CoA; Fumarate; (S)-Malate; Citrate; Isocitrate; cis-Aconitate; 2-(alpha-Hydroxyethyl)thiamine diphosphate; Oxalosuccinate; 3-Carboxy-1-hydroxypropyl-ThPP; Enzyme N6-(lipoyl)lysine; Enzyme N6-(dihydrolipoyl)lysine; [Dihydrolipoyllysine-residue succinyltransferase] S-succinyldihydrolipoyllysine; [Dihydrolipoyllysine-residue acetyltransferase] S-acetyldihydrolipoyllysine

This pathway is Citrate cycle (TCA cycle) - Croceicoccus naphthovorans.
KEGG pathway cna00020
Class: Metabolism > Carbohydrate metabolism

The citrate cycle (TCA cycle, Krebs cycle) is an important aerobic pathway for the final steps of the oxidation of carbohydrates and fatty acids. The cycle starts with acetyl-CoA, the activated form of acetate, derived from glycolysis and pyruvate oxidation for carbohydrates and from beta oxidation of fatty acids. The two-carbon acetyl group in acetyl-CoA is transferred to the four-carbon compound of oxaloacetate to form the six-carbon compound of citrate. In a series of reactions two carbons in citrate are oxidized to CO2 and the reaction pathway supplies NADH for use in the oxidative phosphorylation and other metabolic processes. The pathway also supplies important precursor metabolites including 2-oxoglutarate. At the end of the cycle the remaining four-carbon part is transformed back to oxaloacetate. According to the genome sequence data, many organisms seem to lack genes for the full cycle, but contain genes for specific segments.

[Modules complete in this genome]
- Citrate cycle, first carbon oxidation, oxaloacetate => 2-oxoglutarate (M00010)
- Citrate cycle, second carbon oxidation, 2-oxoglutarate => oxaloacetate (M00011)
- Gluconeogenesis, oxaloacetate => fructose-6P (M00003)
- Citrate cycle (TCA cycle, Krebs cycle) (M00009)
- Pyruvate oxidation, pyruvate => acetyl-CoA (M00307)

[Related pathways]
- Glycolysis / Gluconeogenesis; Ascorbate and aldarate metabolism; Fatty acid biosynthesis; Fatty acid degradation; Oxidative phosphorylation; Arginine biosynthesis; Alanine, aspartate and glutamate metabolism; Valine, leucine and isoleucine degradation; Tyrosine metabolism; D-Amino acid metabolism; Glyoxylate and dicarboxylate metabolism
